A KEGG organism pathway
Organism: Sus scrofa (pig) (Eukaryotes > Animals > Mammals > Artiodactyla)
Derived from the reference map by orthology, which does not show that the pathway is active here.

Interactions and regulation (reference wiring, genes placed by orthology)
  Key: -> activation, -| inhibition, => induced expression, =| repressed expression, --- binding, -+- dissociation, ..> indirect effect, -/- lost interaction, ... state change.
  TGFB1/TGFB2/TGFB3 -> the complex of TGFBR1 + TGFBR2
  TGFBR1 -> SMAD3 (phosphorylation)
  SMAD3 ... SMAD3
  SMAD3 => CDKN1A
  MAPK10/MAPK9/MAPK8 -> SMAD3 (phosphorylation)
  SMAD3 => MYC
  EGR2/EGR3 => FASLG
  EGR2/EGR3 --- EP300/CREBBP
  NFKB1 -| NFKB1/RELA
  NFKB1/RELA => MMP9; BCL2
  NFKB1/RELA -+- NFKBIA
  FASLG -> FAS
  FAS -> FADD
  FADD -> the complex of CASP8 + CASP10
  the complex of CASP8 + CASP10 -> BID; CASP3
  PIK3CD group (PIK3CD, PIK3CA, PIK3CB, PIK3CG, PIK3R3, PIK3R1, PIK3R2, PIK3R5) -> AKT1/AKT2/AKT3 (phosphorylation, indirect effect)
  AKT1/AKT2/AKT3 -> CHUK/IKBKB/IKBKG (phosphorylation)
  AKT1/AKT2/AKT3 -| BAD (phosphorylation)
  CHUK/IKBKB/IKBKG -> NFKBIA
  TP53 => BAX; FAS; CDKN1A
  CDKN1A -| the complex of CCNE2/CCNE1 + CDK2; the complex of CDK2 + CCNA1/CCNA2
  the complex of CCNE2/CCNE1 + CDK2 -> RB1
  RB1 -+- E2F1/E2F2/E2F3
  BCL2 -| BAX
  APAF1 -> CASP9
  APAF1 --- CYCS group (CYCS, 100519295 [CYC], 100522842 [CYC], 100621347 [CYC])
  CASP9 -> CASP3
  BIRC5 -| CASP9; CASP3
  ATP6AP1 --- PRKCA/PRKCB/PRKCG
  CCNE2/CCNE1 -+- RB1
  JAK1 group (JAK1, JAK2, JAK3, TYK2) -> STAT1 group (STAT1, STAT2, STAT4, STAT5A, STAT5B, STAT6); STAT3 (phosphorylation)
  MAPK10/MAPK9/MAPK8 -> JUN; SMAD4
  NFATC2 group (NFATC2, NFATC4, NFAT5, NFATC3, NFATC1) => TNF
  Calcium cation -> PTK2B
  PTK2B -> SRC
  SRC -> GRB2
  GRB2 -> SOS2/SOS1
  SOS2/SOS1 -> HRAS/KRAS/NRAS
  HRAS/KRAS/NRAS -> ARAF/BRAF/RAF1; MAP3K1
  ARAF/BRAF/RAF1 -> MAP2K1/MAP2K2 (phosphorylation)
  MAP2K1/MAP2K2 -> MAPK1/MAPK3 (phosphorylation)
  MAPK1/MAPK3 -> CREB1 group (CREB1, CREB3L4, CREB3, CREB3L1, CREB3L2, CREB3L3, ATF2, ATF4, CREB5, ATF6B) (phosphorylation, indirect effect)
  PRKCA/PRKCB/PRKCG -> ARAF/BRAF/RAF1
  NFKBIA -+- NFKB1/RELA
  the complex of CREB1 group + ATF2 => CXCL8; PCNA
  JUN/FOS => MMP9
  TLR2 -> the complex of MYD88 + TIRAP
  the complex of MYD88 + TIRAP -> the complex of IRAK1 + IRAK4
  the complex of IRAK1 + IRAK4 -> TIRAP
  NFKB1/RELA => TNF; IL6
  IRAK4 -> TLR4; TRAF6
  TLR4 -> TICAM2
  TICAM2 -> TICAM1
  TICAM1 -> TRAF3
  TRAF3 -> TBK1
  TRAF6 -> TAB1
  TLR3 -> TICAM1
  MAP3K7 -> CHUK/IKBKB/IKBKG; MAP2K1/MAP2K2; MAP2K3/MAP2K6; MAP2K4/MAP2K7 (phosphorylation)
  CHUK/IKBKB/IKBKG phosphorylates NFKBIA
  MAP2K3/MAP2K6 -> MAPK13 group (MAPK13, MAPK14, MAPK11, MAPK12) (phosphorylation)
  MAPK13 group -> MAPK10 group (MAPK10, MAPK9, MAPK8, JUN)
  MAP2K1/MAP2K2 -> MAPK13 group; MAPK10/MAPK9/MAPK8 (phosphorylation)
  MAPK10/MAPK9/MAPK8 -> SRC
  MAPK10/MAPK9/MAPK8 -> MAPK10 group (phosphorylation)
  IFNA1 group (IFNA1, IFN-ALPHA-13, IFN-ALPHA-15, 100153325 [IFNA], 100153661 [IFNA], IFN-ALPHA-8, IFN-ALPHA-17, IFN-ALPHA-10, 100156936 [IFNA], IFN-ALPHA-1, IFN-ALPHA-16, IFN-ALPHA-9, IFN-ALPHA-5, IFN-ALPHA-14, IFN-ALPHA-4, IFN-ALPHAOMEGA, 100737904 [IFNA]) -> IFNAR1
  IFNAR1 -> the complex of STAT1 + STAT2 (phosphorylation, indirect effect)
  the complex of STAT1 + STAT2 => MYD88
  RIGI -> MAVS
  MAVS -> TRAF3
  IFIH1 -> MAVS
  the complex of TBK1 + IKBKE -> IRF3/IRF7 (phosphorylation)
  IRF3/IRF7 => IFNA1 group; IFNB1

Genes
  PIK3CD (100518131): phosphatidylinositol 4,5-bisphosphate 3-kinase catalytic subunit delta isoform isoform X1 [K00922; EC 2.7.1.153]
  PIK3CA (100621789): phosphatidylinositol 4,5-bisphosphate 3-kinase catalytic subunit alpha isoform [K00922; EC 2.7.1.153]
  PIK3CB (100622559): phosphatidylinositol 4,5-bisphosphate 3-kinase catalytic subunit beta isoform isoform X1 [K00922; EC 2.7.1.153]
  PIK3CG (396979): phosphatidylinositol 4,5-bisphosphate 3-kinase catalytic subunit gamma isoform [K00922; EC 2.7.1.153]
  MMP9 (654325): matrix metalloproteinase-9 precursor [K01403; EC 3.4.24.35]
  APAF1 (100513283): apoptotic protease-activating factor 1 isoform X1 [K02084]
  BAD (100521065): LOW QUALITY PROTEIN: bcl2-associated agonist of cell death [K02158]
  BAX (396633): apoptosis regulator BAX isoform X1 [K02159]
  BCL2 (100049703): apoptosis regulator Bcl-2 isoform X1 [K02161]
  CASP3 (397244): caspase-3 [K02187; EC 3.4.22.56]
  CDK2 (100154715): cyclin-dependent kinase 2 [K02206; EC 2.7.11.22]
  FADD (595129): FAS-associated death domain protein [K02373]
  NFKB1 (751869): nuclear factor NF-kappa-B p105 subunit [K02580]
  PIK3R3 (100511937): phosphatidylinositol 3-kinase regulatory subunit gamma isoform X1 [K02649]
  PIK3R1 (100623707): phosphatidylinositol 3-kinase regulatory subunit alpha isoform X2 [K02649]
  PIK3R2 (100739510): phosphatidylinositol 3-kinase regulatory subunit beta [K02649]
  PIK3R5 (396851): phosphoinositide 3-kinase regulatory subunit 5 [K02649]
  PRKCA (397184): LOW QUALITY PROTEIN: protein kinase C alpha type [K02677; EC 2.7.11.13]
  HRAS (110259208): GTPase HRas isoform X1 [K02833]
  SOS2 (100156602): son of sevenless homolog 2 [K03099]
  SOS1 (100520187): son of sevenless homolog 1 isoform X1 [K03099]
  TNF (397086): tumor necrosis factor [K03156]
  TRAF3 (100156979): TNF receptor-associated factor 3 isoform X1 [K03174]
  TRAF6 (396629): TNF receptor-associated factor 6 [K03175; EC 2.3.2.27]
  ATP6AP1 (102159115): V-type proton ATPase subunit S1 [K03662]
  GRB2 (100192436): growth factor receptor-bound protein 2 [K04364]
  BRAF (100514612): serine/threonine-protein kinase B-raf isoform X6 [K04365; EC 2.7.11.1]
  RAF1 (100737448): RAF proto-oncogene serine/threonine-protein kinase isoform X1 [K04366; EC 2.7.11.1]
  MAP2K1 (100233191): dual specificity mitogen-activated protein kinase kinase 1 [K04368; EC 2.7.12.2]
  MAP2K2 (100525505): dual specificity mitogen-activated protein kinase kinase 2 [K04369; EC 2.7.12.2]
  MAPK1 (100153927): mitogen-activated protein kinase 1 [K04371; EC 2.7.11.24]
  MAPK3 (445013): mitogen-activated protein kinase 3 [K04371; EC 2.7.11.24]
  ATF4 (100144302): cyclic AMP-dependent transcription factor ATF-4 [K04374]
  ELK1 (100522002): ETS domain-containing protein Elk-1 [K04375]
  MYC (448810): myc proto-oncogene protein [K04377]
  FOS (100144486): proto-oncogene c-Fos [K04379]
  TGFBR2 (100038019): TGF-beta receptor type-2 [K04388; EC 2.7.11.30]
  FASLG (396726): tumor necrosis factor ligand superfamily member 6 [K04389]
  FAS (396826): tumor necrosis factor receptor superfamily member 6 precursor [K04390]
  CASP8 (595105): caspase-8 [K04398; EC 3.4.22.61]
  CASP9 (100518913): caspase-9 isoform X1 [K04399; EC 3.4.22.62]
  CASP10 (100154896): caspase-10 [K04400; EC 3.4.22.63]
  TAB1 (100153785): TGF-beta-activated kinase 1 and MAP3K7-binding protein 1 [K04403]
  TAB2 (100156182): TGF-beta-activated kinase 1 and MAP3K7-binding protein 2 isoform X1 [K04404]
  MAP3K1 (396617): mitogen-activated protein kinase kinase kinase 1 isoform X1 [K04416; EC 2.7.11.25]
  MAP3K7 (100135663): mitogen-activated protein kinase kinase kinase 7 [K04427; EC 2.7.11.25]
  MAP2K4 (100520100): dual specificity mitogen-activated protein kinase kinase 4 isoform X2 [K04430; EC 2.7.12.2]
  MAP2K7 (100520418): dual specificity mitogen-activated protein kinase kinase 7 isoform X5 [K04431; EC 2.7.12.2]
  MAP2K3 (110256149): dual specificity mitogen-activated protein kinase kinase 3 isoform X1 [K04432; EC 2.7.12.2]
  MAP2K6 (100625946): dual specificity mitogen-activated protein kinase kinase 6 isoform X1 [K04433; EC 2.7.12.2]
  MAPK10 (100521736): mitogen-activated protein kinase 10 isoform X3 [K04440; EC 2.7.11.24]
  MAPK9 (396609): mitogen-activated protein kinase 9 isoform X4 [K04440; EC 2.7.11.24]
  MAPK8 (396610): mitogen-activated protein kinase 8 isoform X1 [K04440; EC 2.7.11.24]
  MAPK13 (100155841): mitogen-activated protein kinase 13 isoform X1 [K04441; EC 2.7.11.24]
  MAPK14 (100156630): mitogen-activated protein kinase 14 isoform X1 [K04441; EC 2.7.11.24]
  MAPK11 (110260605): mitogen-activated protein kinase 11 isoform X1 [K04441; EC 2.7.11.24]
  MAPK12 (574062): mitogen-activated protein kinase 12 [K04441; EC 2.7.11.24]
  NFATC2 (100134969): nuclear factor of activated T-cells, cytoplasmic 2 [K04446, K17332]
  NFATC4 (100154469): nuclear factor of activated T-cells, cytoplasmic 4 isoform X1 [K04446, K17334]
  NFAT5 (100516737): nuclear factor of activated T-cells 5, tonicity-responsive [K04446]
  NFATC3 (100739450): nuclear factor of activated T-cells, cytoplasmic 3 isoform X1 [K04446, K17333]
  NFATC1 (397318): nuclear factor of activated T-cells, cytoplasmic 1 [K04446]
  JAK2 (397201): tyrosine-protein kinase JAK2 [K04447; EC 2.7.10.2]
  JUN (396913): transcription factor AP-1 [K04448]
  ATF2 (100513441): cyclic AMP-dependent transcription factor ATF-2 isoform X1 [K04450]
  TP53 (397276): cellular tumor antigen p53 [K04451]
  AKT1 (100126861): RAC-alpha serine/threonine-protein kinase [K04456; EC 2.7.11.1]
  AKT2 (100127478): RAC-beta serine/threonine-protein kinase [K04456; EC 2.7.11.1]
  AKT3 (100513811): RAC-gamma serine/threonine-protein kinase [K04456; EC 2.7.11.1]
  CHUK (100135662): inhibitor of nuclear factor kappa-B kinase subunit alpha [K04467; EC 2.7.11.10]
  EP300 (100156226): LOW QUALITY PROTEIN: histone acetyltransferase p300 [K04498; EC 2.3.1.48]
  CREBBP (100620215): CREB-binding protein [K04498; EC 2.3.1.48]
  SMAD4 (397142): mothers against decapentaplegic homolog 4 [K04501]
  TGFBR1 (396665): TGF-beta receptor type-1 precursor [K04674; EC 2.7.11.30]
  STAT3 (733648): signal transducer and activator of transcription 3 [K04692]
  BID (594852): BH3-interacting domain death agonist [K04726]
  MYD88 (396646): myeloid differentiation primary response protein MyD88 [K04729]
  IRAK1 (396606): LOW QUALITY PROTEIN: interleukin-1 receptor-associated kinase 1 [K04730; EC 2.7.11.1]
  IRAK4 (100127166): interleukin-1 receptor-associated kinase 4 [K04733; EC 2.7.11.1]
  NFKBIA (406188): NF-kappa-B inhibitor alpha [K04734]
  RELA (100135665): transcription factor p65 [K04735]
  PCNA (692192): proliferating cell nuclear antigen [K04802]
  IFNAR1 (396658): interferon alpha/beta receptor 1 precursor [K05130]
  TLR3 (100037937): toll-like receptor 3 precursor [K05401]
  TIRAP (100514174): toll/interleukin-1 receptor domain-containing adapter protein [K05403]
  IL6 (399500): interleukin-6 precursor [K05405]
  TICAM2 (100520421): TIR domain-containing adapter molecule 2 [K05409]
  TBK1 (100125828): serine/threonine-protein kinase TBK1 [K05410; EC 2.7.11.10]
  IRF3 (396656): interferon regulatory factor 3 [K05411]
  IFN-ALPHA-13 (100152100): uncharacterized protein LOC100152100 precursor [K05414]
  IFN-ALPHA-15 (100152504): uncharacterized protein LOC100152504 precursor [K05414]
  100153325: interferon alpha-2 precursor [K05414]
  100153661: interferon alpha-14 precursor [K05414]
  IFN-ALPHA-8 (100153724): uncharacterized protein LOC100153724 precursor [K05414]
  IFN-ALPHA-17 (100154938): uncharacterized protein LOC100154938 precursor [K05414]
  IFN-ALPHA-10 (100156561): interferon-alpha-10 precursor [K05414]
  100156936: interferon alpha-11 precursor [K05414]
  IFN-ALPHA-1 (100157352): interferon-alpha-1 precursor [K05414]
  IFN-ALPHA-16 (100157735): uncharacterized protein LOC100157735 precursor [K05414]
  IFN-ALPHA-9 (100157766): uncharacterized protein LOC100157766 precursor [K05414]
  IFN-ALPHA-5 (100303758): interferon, alpha 5 precursor [K05414]
  IFN-ALPHA-14 (100310804): interferon alpha [K05414]
  IFN-ALPHA-4 (100310805): interferon alpha [K05414]
  IFN-ALPHAOMEGA (100310806): interferon-alphaomega precursor [K05414]
  100737904: interferon alpha-1-like [K05414]
  IFNA1 (397686): interferon alpha-1 precursor [K05414]
  IFNB1 (445459): interferon beta precursor [K05415]
  SRC (100154503): proto-oncogene tyrosine-protein kinase Src isoform X3 [K05704; EC 2.7.10.2]
  TICAM1 (100623776): TIR domain-containing adapter molecule 1 [K05842]
  CREB1 (100736562): cyclic AMP-responsive element-binding protein 1 isoform X1 [K05870]
  CREB1 (397449): cAMP responsive element binding protein 1 [K05870]
  PTK2B (100157507): protein-tyrosine kinase 2-beta isoform X7 [K05871; EC 2.7.10.2]
  HSPG2 (100517288): basement membrane-specific heparan sulfate proteoglycan core protein isoform X1 [K06255]
  RB1 (100151828): retinoblastoma-associated protein [K06618]
  E2F3 (100154407): transcription factor E2F3 isoform X1 [K06620]
  CDKN1A (100152215): LOW QUALITY PROTEIN: cyclin-dependent kinase inhibitor 1 [K06625]
  CCNE2 (100512048): G1/S-specific cyclin-E2 [K06626]
  CCNE1 (100523248): G1/S-specific cyclin-E1 [K06626]
  CCNA1 (100156017): cyclin-A1 [K06627]
  CCNA2 (100415929): cyclin-A2 [K06627]
  IKBKB (100101471): inhibitor of nuclear factor kappa-B kinase subunit beta [K07209; EC 2.7.11.10]
  IKBKG (100127355): NF-kappa-B essential modulator [K07210]
  IKBKE (100519508): inhibitor of nuclear factor kappa-B kinase subunit epsilon isoform X1 [K07211; EC 2.7.11.10]
  KRAS (100518251): GTPase KRas isoform X2 [K07827]
  NRAS (100739349): GTPase NRas precursor [K07828]
  BIRC5 (397266): baculoviral IAP repeat-containing protein 5 [K08731]
  CYCS (100170131): cytochrome c [K08738]
  100519295: cytochrome c [K08738]
  100522842: cytochrome c [K08738]
  100621347: cytochrome c [K08738]
  ARAF (397601): serine/threonine-protein kinase A-Raf [K08845; EC 2.7.11.1]
  CREB5 (100515635): cyclic AMP-responsive element-binding protein 5 isoform X1 [K09047]
  CREB3L4 (100142688): cyclic AMP-responsive element-binding protein 3-like protein 4 [K09048]
  CREB3 (100142689): cyclic AMP-responsive element-binding protein 3 [K09048]
  CREB3L1 (100516663): cyclic AMP-responsive element-binding protein 3-like protein 1 [K09048]
  CREB3L2 (100520468): cyclic AMP-responsive element-binding protein 3-like protein 2 [K09048]
  CREB3L3 (100522979): cyclic AMP-responsive element-binding protein 3-like protein 3 isoform X1 [K09048]
  ATF6B (100144516): cyclic AMP-dependent transcription factor ATF-6 beta [K09049]
  E2F2 (110261113): transcription factor E2F2 [K09389]
  IRF7 (100037289): interferon regulatory factor 7 [K09447]
  CXCL8 (396880): interleukin-8 precursor [K10030]
  DDB2 (100513197): DNA damage-binding protein 2 isoform X2 [K10140]
  TLR2 (396623): toll-like receptor 2 precursor [K10159]
  TLR4 (399541): toll-like receptor 4 isoform 1 precursor [K10160]
  DDB1 (100522239): LOW QUALITY PROTEIN: DNA damage-binding protein 1 [K10610]
  JAK1 (397202): tyrosine-protein kinase JAK1 [K11217; EC 2.7.10.2]
  JAK3 (100518649): tyrosine-protein kinase JAK3 isoform X1 [K11218; EC 2.7.10.2]
  TYK2 (397363): non-receptor tyrosine-protein kinase TYK2 [K11219; EC 2.7.10.2]
  STAT1 (396655): signal transducer and activator of transcription 1 [K11220]
  STAT2 (396923): signal transducer and activator of transcription 2 [K11221]
  STAT4 (397261): signal transducer and activator of transcription 4 [K11222]
  STAT5A (397550): signal transducer and activator of transcription 5A [K11223]
  STAT5B (397340): signal transducer and activator of transcription 5B [K11224]
  STAT6 (100153518): signal transducer and activator of transcription 6 isoform 1 [K11225]
  DDX3X (100515940): ATP-dependent RNA helicase DDX3X [K11594; EC 5.6.2.7]
  100624590: ATP-dependent RNA helicase DDX3X isoform X1 [K11594; EC 5.6.2.7]
  EGR2 (100038004): early growth response 2 [K12496]
  EGR3 (100516296): early growth response protein 3 isoform X1 [K12497]
  RIGI (396723): probable ATP-dependent RNA helicase DDX58 [K12646; EC 5.6.2.6]
  IFIH1 (100101927): interferon-induced helicase C domain-containing protein 1 [K12647; EC 5.6.2.6]
  MAVS (100037290): mitochondrial antiviral-signaling protein [K12648]
  TGFB1 (397078): transforming growth factor beta-1 precursor [K13375]
  TGFB2 (397084): transforming growth factor beta-2 isoform X1 [K13376]
  TGFB3 (397400): transforming growth factor beta-3 precursor [K13377]
  SLC10A1 (100153302): sodium/bile acid cotransporter [K14341]
  VDAC3 (397651): voltage-dependent anion-selective channel protein 3 [K15041]
  YWHAQ (100048964): 14-3-3 protein theta [K16197]
  YWHAB (100153160): 14-3-3 protein beta/alpha [K16197]
  YWHAZ (780440): 14-3-3 protein zeta/delta [K16197]
  E2F1 (100153846): transcription factor E2F1 [K17454]
  PRKCB (100522792): protein kinase C beta type isoform X1 [K19662; EC 2.7.11.13]
  PRKCG (100518074): protein kinase C gamma type isoform X3 [K19663; EC 2.7.11.13]
  SMAD3 (397260): mothers against decapentaplegic homolog 3 [K23605]

Name of this pathway: Hepatitis B - Sus scrofa (pig)
KEGG pathway ssc05161
Class: Human Diseases > Infectious disease: viral

Hepatitis B virus (HBV) is an enveloped virus and contains a partially double-stranded relaxed circular DNA (RC-DNA) genome. After entry into hepatocytes, HBV RC-DNA is transported to the nucleus and converted into a covalently closed circular molecule cccDNA. The cccDNA is the template for transcription of all viral RNAs including the pregenomic RNA (pgRNA), encoding for 7 viral proteins: large, middle, and small envelope proteins (LHBs, MHBs, and SHBs) that form the surface antigen (HBsAg), the core antigen (HBcAg), the e antigen (HBeAg), the HBV polymerase, and the regulatory protein X (HBx). The pgRNA interacts with the viral polymerase protein to initiate the encapsidation into the core particles. Through endoplasmic reticulum, the core particles finish assembling with the envelope proteins and are released. HBV infection leads to a wide spectrum of liver diseases raging from chronic hepatitis, cirrhosis to hepatocellular carcinoma. The mechanism of liver injury is still not clear. However, HBV proteins target host proteins, involved in a variety of functions, thus regulating transcription, cellular signaling cascades, proliferation, differentiation, and apoptosis.
